Pathway: Sulfur relay system - Vanessa cardui (painted lady)
KEGG pathway vcd04122
Organism: Vanessa cardui (painted lady) (Eukaryotes > Animals > Insects > Lepidoptera)
The steps and any description are KEGG's general ones. This genome's genes are matched to them by orthology.
Class: Genetic Information Processing > Folding, sorting and degradation

Interactions and regulation (reference wiring, genes placed by orthology):
  Ctu1 activates Ctu2.
  Nfs1 activates Uba4.
  Urm1 activates Uba4.
  Mocs2B binds Uba4.

Genes:
  Nfs1 (124531037): cysteine desulfurase, mitochondrial [K04487; EC 2.8.1.7]
  Urm1 (124542205): ubiquitin-related modifier 1 [K12161]
  Uba4 (124542315): adenylyltransferase and sulfurtransferase MOCS3 [K11996; EC 2.7.7.80, 2.8.1.11]
  Ctu1 (124533524): cytoplasmic tRNA 2-thiolation protein 1 [K14168; EC 2.7.7.-]
  Ctu2 (124533947): cytoplasmic tRNA 2-thiolation protein 2 [K14169]
  Mocs2B (124538540): molybdopterin synthase catalytic subunit [K03635; EC 2.8.1.12]
